# Carbapenem biosynthesis - Ochrobactrum quorumnocens
KEGG pathway och00332
Organism: Ochrobactrum quorumnocens (Prokaryotes > Bacteria > Alphaproteobacteria > Ochrobactrum)
Projected from a reference pathway through KEGG orthologs, so not all of it need apply to this organism.
Class: Metabolism > Biosynthesis of other secondary metabolites

[Reactions]
  L-Glutamate => L-Glutamyl 5-phosphate. ATP + L-Glutamate <=> ADP + L-Glutamyl 5-phosphate (R00239, EC 2.7.2.11). Catalysed by glutamate 5-kinase: proB (CES85_2237).
  L-Glutamyl 5-phosphate => L-Glutamate 5-semialdehyde. L-Glutamate 5-semialdehyde + Orthophosphate + NADP+ <=> L-Glutamyl 5-phosphate + NADPH + H+ (R03313, EC 1.2.1.41). Catalysed by glutamate-5-semialdehyde dehydrogenase: proA (CES85_2236).
